Organism: Oryza sativa ssp. indica
Source: MapMan bin assignment (PLAZA 5.0)

Genes assigned to this bin (1):
- OsR498G0714663400.01

MapMan bin: Protein modification > glycosylation > O-linked glycosylation > hydroxyproline O-linked glycosylation > arabinosyltransferase (RRA)
Identifier: 18.1.2.1.4
Parent bin: Protein modification > glycosylation > O-linked glycosylation > hydroxyproline O-linked glycosylation
